# Mismatch repair - Idiomarina abyssalis
KEGG pathway iab03430
Organism: Idiomarina abyssalis (Prokaryotes > Bacteria > other Gammaproteobacteria > Idiomarina)
The steps and any description are KEGG's general ones. This genome's genes are matched to them by orthology.
Only part of this genome's gene assignments is listed here.
Class: Genetic Information Processing > Replication and repair

## Genes
sbcB (K5X84_05795): exodeoxyribonuclease I [K01141; EC 3.1.11.1]
ligA (K5X84_07920): NAD-dependent DNA ligase LigA [K01972; EC 6.5.1.2]
dnaE (K5X84_07855): DNA polymerase III subunit alpha [K02337; EC 2.7.7.7]
dnaN (K5X84_00010): DNA polymerase III subunit beta [K02338; EC 2.7.7.7]
K5X84_09250: DNA polymerase III subunit chi [K02339; EC 2.7.7.7]
holA (K5X84_04440): DNA polymerase III subunit delta [K02340; EC 2.7.7.7]
K5X84_06035: DNA polymerase III subunit delta' [K02341; EC 2.7.7.7]
K5X84_03150: 3'-5' exonuclease [K02342; EC 2.7.7.7]
K5X84_05580: 3'-5' exonuclease [K02342; EC 2.7.7.7]
dnaQ (K5X84_07885): DNA polymerase III subunit epsilon [K02342; EC 2.7.7.7]
dnaX (K5X84_08720): DNA polymerase III subunit gamma/tau [K02343; EC 2.7.7.7]
ssb (K5X84_01640): single-strand DNA-binding protein [K03111]
mutS (K5X84_06960): DNA mismatch repair protein MutS [K03555]
mutL (K5X84_01490): DNA mismatch repair protein MutL [K03572]
mutH (K5X84_02365): DNA mismatch repair protein MutH [K03573]
xseA (K5X84_09565): exodeoxyribonuclease VII large subunit [K03601; EC 3.1.11.6]
K5X84_10050: exodeoxyribonuclease VII small subunit [K03602; EC 3.1.11.6]
uvrD (K5X84_12155): DNA helicase II [K03657; EC 5.6.2.4]
K5X84_11780: Dam family site-specific DNA-(adenine-N6)-methyltransferase [K06223; EC 2.1.1.72]
recJ (K5X84_07290): single-stranded-DNA-specific exonuclease [K07462; EC 3.1.-.-]
